# Porphyrin metabolism - Vreelandella alkaliphila
KEGG pathway halk00860
Organism: Vreelandella alkaliphila (Prokaryotes > Bacteria > other Gammaproteobacteria > Vreelandella)
Genes are placed on KEGG's reference pathway by orthology. The organism may not use every step.
Class: Metabolism > Metabolism of cofactors and vitamins

Porphyrins are a group of chemical compounds with the backbone ring structure consisting of four linked pyrrole units. Metal complexes of porphyrins, as well as those of corrinoids with the one-carbon shorter ring structure, play important biological roles. They include iron-containing heme, magnesium-containing chlorophyll, nickel-containing coenzyme F430 and cobalt-containing cobamide (such as vitamin B12 coenzyme) as shown in this map.

Heme biosynthesis, plants and bacteria, glutamate => heme (module M00121, complete in this genome):
Step 1: L-Glutamate => L-Glutamyl-tRNA(Glu). tRNA(Glu) + L-Glutamate + ATP <=> L-Glutamyl-tRNA(Glu) + Diphosphate + AMP (R05578, EC 6.1.1.17). Catalysed by glutamyl-tRNA synthetase: CUU95_00985.
Step 2: L-Glutamyl-tRNA(Glu) => (S)-4-Amino-5-oxopentanoate. L-Glutamyl-tRNA(Glu) + NADPH + H+ <=> (S)-4-Amino-5-oxopentanoate + tRNA(Glu) + NADP+ (R04109, EC 1.2.1.70). Catalysed by glutamyl-tRNA reductase: CUU95_00300.
Step 3: (S)-4-Amino-5-oxopentanoate => 5-Aminolevulinate. 5-Aminolevulinate <=> (S)-4-Amino-5-oxopentanoate (R02272, EC 5.4.3.8). Catalysed by glutamate-1-semialdehyde 2,1-aminomutase: hemL (CUU95_05955).
Step 4: 5-Aminolevulinate => Porphobilinogen. 2 5-Aminolevulinate <=> Porphobilinogen + 2 H2O (R00036, EC 4.2.1.24). Catalysed by porphobilinogen synthase: CUU95_09515.
Step 5: Porphobilinogen => Hydroxymethylbilane. 4 Porphobilinogen + H2O <=> Hydroxymethylbilane + 4 Ammonia (R00084, EC 2.5.1.61). Catalysed by hydroxymethylbilane synthase: CUU95_06460.
Step 6: Hydroxymethylbilane => Uroporphyrinogen III. Hydroxymethylbilane <=> Uroporphyrinogen III + H2O (R03165, EC 4.2.1.75). Catalysed by uroporphyrinogen-III synthase: CUU95_06455.
Step 7: Uroporphyrinogen III => Coproporphyrinogen III. Uroporphyrinogen III <=> Coproporphyrinogen III + 4 CO2 (R03197, EC 4.1.1.37). Catalysed by uroporphyrinogen decarboxylase: CUU95_06890.
Step 8: Coproporphyrinogen III => Protoporphyrinogen IX. Coproporphyrinogen III + Oxygen <=> Protoporphyrinogen IX + 2 CO2 + 2 H2O (R03220, EC 1.3.3.3). Catalysed by coproporphyrinogen III oxidase: CUU95_02945. Alternatively: Coproporphyrinogen III + 2 S-Adenosyl-L-methionine <=> Protoporphyrinogen IX + 2 CO2 + 2 L-Methionine + 2 5'-Deoxyadenosine (R06895, EC 1.3.98.3). Catalysed by oxygen-independent coproporphyrinogen III oxidase: hemN (CUU95_09940).
Step 9: Protoporphyrinogen IX => Protoporphyrin. Protoporphyrinogen IX + 3 Acceptor <=> Protoporphyrin + 3 Reduced acceptor (R12605, EC 1.3.99.-). Catalysed by protoporphyrinogen IX oxidase: CUU95_05965, CUU95_17490.
Step 10: Protoporphyrin => Heme. Protoporphyrin + Fe2+ <=> Heme + 2 H+ (R00310, EC 4.98.1.1). Catalysed by protoporphyrin/coproporphyrin ferrochelatase: CUU95_11975.

Cobalamin biosynthesis, aerobic, uroporphyrinogen III => precorrin 2 => cobyrinate a,c-diamide (module M00925, partly present):
Step 1: Uroporphyrinogen III => Precorrin 2. 2 S-Adenosyl-L-methionine + Uroporphyrinogen III <=> 2 S-Adenosyl-L-homocysteine + Precorrin 2 (R03194, EC 2.1.1.107). Catalysed by uroporphyrin-III C-methyltransferase: cobA (CUU95_01725), cobA (CUU95_16290); uroporphyrin-III C-methyltransferase: CUU95_06450.
Step 2: Precorrin 2 => Precorrin 3A. S-Adenosyl-L-methionine + Precorrin 2 <=> S-Adenosyl-L-homocysteine + Precorrin 3A + H+ (R03948, EC 2.1.1.130). Catalysed by precorrin-2/cobalt-factor-2 C20-methyltransferase: cobI (CUU95_17010).
Step 3: Precorrin 3A => Precorrin 3B. Precorrin 3A + Oxygen + NADH + H+ <=> Precorrin 3B + NAD+ + H2O (R05217, EC 1.14.13.83). Catalysed by precorrin-3B synthase: CUU95_17020.
Step 4: Precorrin 3B => Precorrin 4. S-Adenosyl-L-methionine + Precorrin 3B <=> S-Adenosyl-L-homocysteine + Precorrin 4 (R05180, EC 2.1.1.131). Catalysed by precorrin-3B C17-methyltransferase / cobalt-factor III methyltransferase: cobJ (CUU95_17005).
Step 5: Precorrin 4 => Precorrin 5. S-Adenosyl-L-methionine + Precorrin 4 <=> S-Adenosyl-L-homocysteine + Precorrin 5 (R05181, EC 2.1.1.133). Catalysed by precorrin-4/cobalt-precorrin-4 C11-methyltransferase: cobM (CUU95_16985).
Step 6: Precorrin 5 => Precorrin 6X. Precorrin 6X + Acetate + S-Adenosyl-L-homocysteine <=> Precorrin 5 + S-Adenosyl-L-methionine + H2O (R05219, EC 2.1.1.152). Catalysed by precorrin-6A synthase: CUU95_16980.
Step 7: Precorrin 6X => Precorrin 6Y. Precorrin 6Y + NADP+ <=> Precorrin 6X + NADPH + H+ (R05150, EC 1.3.1.54). Catalysed by precorrin-6A/cobalt-precorrin-6A reductase: CUU95_17000.
Step 8: Precorrin 6Y => Precorrin 8X. 2 S-Adenosyl-L-methionine + Precorrin 6Y <=> 2 S-Adenosyl-L-homocysteine + Precorrin 8X + CO2 (R05149, EC 2.1.1.132). Catalysed by precorrin-6B C5,15-methyltransferase / cobalt-precorrin-6B C5,C15-methyltransferase: CUU95_16995.
Step 9: Precorrin 8X <=> Hydrogenobyrinate (R05177, EC 5.4.99.61). Catalysed by precorrin-8X/cobalt-precorrin-8 methylmutase: CUU95_17015.
Step 10: Hydrogenobyrinate => Hydrogenobyrinate a,c diamide. Hydrogenobyrinate + 2 L-Glutamine + 2 ATP + 2 H2O <=> Hydrogenobyrinate a,c diamide + 2 Orthophosphate + 2 L-Glutamate + 2 ADP (R05224, EC 6.3.5.9). Catalysed by cobyrinic acid a,c-diamide synthase: CUU95_17035.
Step 11: Hydrogenobyrinate a,c diamide => Cob(II)yrinate a,c diamide. Hydrogenobyrinate a,c diamide + Cobalt ion + ATP + H2O <=> Cob(II)yrinate a,c diamide + Orthophosphate + ADP + H+ (R05227, EC 6.6.1.2). Catalysed by cobaltochelatase CobN: CUU95_17025.

Cobalamin biosynthesis, cobyrinate a,c-diamide => cobalamin (module M00122, partly present):
Step 1: Cob(II)yrinate a,c diamide => Adenosyl cobyrinate a,c diamide. 2 ATP + 2 Cob(II)yrinate a,c diamide + [Reduced NADPH---hemoprotein reductase] <=> 2 Triphosphate + 2 Adenosyl cobyrinate a,c diamide + [Oxidized NADPH---hemoprotein reductase] (R12184, EC 2.5.1.17). Catalysed by cob(I)alamin adenosyltransferase: cobO (CUU95_13230), cobO (CUU95_17040).
Step 2: Adenosyl cobyrinate a,c diamide => Adenosyl cobyrinate hexaamide. Adenosyl cobyrinate a,c diamide + 4 L-Glutamine + 4 ATP + 4 H2O <=> Adenosyl cobyrinate hexaamide + 4 L-Glutamate + 4 Orthophosphate + 4 ADP (R05225, EC 6.3.5.10). Catalysed by adenosylcobyric acid synthase: CUU95_16780.
Step 3: Adenosyl cobyrinate hexaamide => Adenosyl cobinamide. ATP + Adenosyl cobyrinate hexaamide + (R)-1-Aminopropan-2-ol <=> ADP + Orthophosphate + Adenosyl cobinamide (R07302, EC 6.3.1.10). Catalysed by adenosylcobinamide-phosphate synthase: cobD (CUU95_17125).
Step 4: Adenosyl cobinamide => Adenosyl cobinamide phosphate. Adenosyl cobinamide + ATP <=> Adenosyl cobinamide phosphate + ADP (R05221, EC 2.7.1.156). Catalysed by adenosylcobinamide kinase / adenosylcobinamide-phosphate guanylyltransferase: CUU95_17100, CUU95_17115. Alternatively: Adenosyl cobinamide + GTP <=> Adenosyl cobinamide phosphate + GDP (R06558, EC 2.7.1.156). Catalysed by adenosylcobinamide kinase / adenosylcobinamide-phosphate guanylyltransferase: CUU95_17100, CUU95_17115.
  Alternative to steps 3-4: Adenosyl cobyrinate hexaamide => Adenosyl cobinamide phosphate. Adenosyl cobyrinate hexaamide + D-1-Aminopropan-2-ol O-phosphate + ATP <=> Adenosyl cobinamide phosphate + ADP + Orthophosphate (R06529, EC 6.3.1.10). Catalysed by adenosylcobinamide-phosphate synthase: cobD.
Step 5: Adenosyl cobinamide phosphate => Adenosine-GDP-cobinamide. Adenosyl cobinamide phosphate + GTP <=> Adenosine-GDP-cobinamide + Diphosphate (R05222, EC 2.7.7.62). Catalysed by adenosylcobinamide kinase / adenosylcobinamide-phosphate guanylyltransferase: CUU95_17100, CUU95_17115.
Step 6: New starting compound: Dimethylbenzimidazole => N1-(5-Phospho-alpha-D-ribosyl)-5,6-dimethylbenzimidazole. Nicotinate D-ribonucleotide + Dimethylbenzimidazole <=> Nicotinate + N1-(5-Phospho-alpha-D-ribosyl)-5,6-dimethylbenzimidazole + H+ (R04148, EC 2.4.2.21). Catalysed by nicotinate-nucleotide--dimethylbenzimidazole phosphoribosyltransferase: cobT (CUU95_17130).
Step 7: N1-(5-Phospho-alpha-D-ribosyl)-5,6-dimethylbenzimidazole => alpha-Ribazole. N1-(5-Phospho-alpha-D-ribosyl)-5,6-dimethylbenzimidazole + H2O <=> alpha-Ribazole + Orthophosphate (R04594, EC 3.1.3.73). Catalysed by alpha-ribazole phosphatase: CUU95_04440, CUU95_17105.
Step 8: Adenosine-GDP-cobinamide + alpha-Ribazole => Cobamide coenzyme. Reaction R05223. No gene is listed for this step.

Cobalamin biosynthesis, anaerobic, uroporphyrinogen III => sirohydrochlorin => cobyrinate a,c-diamide (module M00924, partly present):
Step 1: Uroporphyrinogen III => Precorrin 2. Reaction R03194 (cobA, CUU95_06450), as in step 1 of module M00925.
Step 2: Precorrin 2 => Sirohydrochlorin. Reaction R03947. No gene is listed for this step.
Step 3: Sirohydrochlorin => Cobalt-sirohydrochlorin. Reaction R05807. No gene is listed for this step.
Step 4: Cobalt-sirohydrochlorin => Cobalt-factor III. Cobalt-sirohydrochlorin + S-Adenosyl-L-methionine <=> Cobalt-factor III + S-Adenosyl-L-homocysteine (R05808, EC 2.1.1.151). Catalysed by precorrin-2/cobalt-factor-2 C20-methyltransferase: cobI.
Step 5: Cobalt-factor III => Cobalt-precorrin 4. S-Adenosyl-L-methionine + Cobalt-factor III + Reduced acceptor <=> S-Adenosyl-L-homocysteine + Cobalt-precorrin 4 + Acceptor (R11580, EC 2.1.1.272). Catalysed by precorrin-3B C17-methyltransferase / cobalt-factor III methyltransferase: cobJ.
Step 6: Cobalt-precorrin 4 => Cobalt-precorrin 5A. Cobalt-precorrin 4 + S-Adenosyl-L-methionine <=> Cobalt-precorrin 5A + S-Adenosyl-L-homocysteine (R05810, EC 2.1.1.271). Catalysed by precorrin-4/cobalt-precorrin-4 C11-methyltransferase: cobM.
Step 7: Cobalt-precorrin 5A => Cobalt-precorrin 5B. Reaction R07772. No gene is listed for this step.
Step 8: Cobalt-precorrin 5B => Cobalt-precorrin 6. Reaction R07773. No gene is listed for this step.
Step 9: Cobalt-precorrin 6 => Cobalt-dihydro-precorrin 6. Cobalt-precorrin 6 + NADH + H+ <=> Cobalt-dihydro-precorrin 6 + NAD+ (R05812, EC 1.3.1.106). Catalysed by precorrin-6A/cobalt-precorrin-6A reductase: CUU95_17000.
Step 10: Cobalt-dihydro-precorrin 6 => Cobalt-precorrin 7. Cobalt-dihydro-precorrin 6 + S-Adenosyl-L-methionine <=> Cobalt-precorrin 7 + S-Adenosyl-L-homocysteine + CO2 (R07774, EC 2.1.1.196). Catalysed by precorrin-6B C5,15-methyltransferase / cobalt-precorrin-6B C5,C15-methyltransferase: CUU95_16995.
Step 11: Cobalt-precorrin 7 => Cobalt-precorrin 8. Cobalt-precorrin 7 + S-Adenosyl-L-methionine <=> Cobalt-precorrin 8 + S-Adenosyl-L-homocysteine (R07775, EC 2.1.1.289). Catalysed by precorrin-6B C5,15-methyltransferase / cobalt-precorrin-6B C5,C15-methyltransferase: CUU95_16995.
Step 12: Cobalt-precorrin 8 <=> Cobyrinate (R05814, EC 5.4.99.60). Catalysed by precorrin-8X/cobalt-precorrin-8 methylmutase: CUU95_17015.
Step 13: Cobyrinate => Cob(II)yrinate a,c diamide. Cobyrinate + 2 L-Glutamine + 2 ATP + 2 H2O <=> Cob(II)yrinate a,c diamide + 2 L-Glutamate + 2 ADP + 2 Orthophosphate (R05815, EC 6.3.5.11). Catalysed by cobyrinic acid a,c-diamide synthase: CUU95_17035.

Further reactions:
  Coproporphyrin III => Fe-coproporphyrin III. Fe-coproporphyrin III + 2 H+ <=> Coproporphyrin III + Fe2+ (R11329, EC 4.99.1.9). Catalysed by protoporphyrin/coproporphyrin ferrochelatase: CUU95_11975.
  Cob(I)yrinate a,c diamide => Adenosyl cobyrinate a,c diamide. Cob(I)yrinate a,c diamide + ATP <=> Adenosyl cobyrinate a,c diamide + Triphosphate (R05220, EC 2.5.1.17). Catalysed by cob(I)alamin adenosyltransferase: cobO.
  Uroporphyrinogen I => Coproporphyrinogen I. Uroporphyrinogen I <=> Coproporphyrinogen I + 4 CO2 (R04972, EC 4.1.1.37). Catalysed by uroporphyrinogen decarboxylase: CUU95_06890.
  Protoporphyrin => Magnesium protoporphyrin. ATP + Protoporphyrin + Magnesium cation + H2O <=> ADP + Orthophosphate + Magnesium protoporphyrin + 2 H+ (R03877, EC 6.6.1.1). Catalysed by magnesium chelatase subunit D: CUU95_17045.
  Fe2+ => Fe3+. Oxygen + 4 Fe2+ + 4 H+ <=> 4 Fe3+ + 2 H2O (R00078, EC 1.16.3.1). Catalysed by bacterioferritin: bfr (CUU95_03145).
  Heme => Heme O. Heme + H2O + trans,trans-Farnesyl diphosphate <=> Heme O + Diphosphate (R07411, EC 2.5.1.141). Catalysed by heme o synthase: CUU95_01475.
  Cob(I)alamin => Cobamide coenzyme. ATP + Cob(I)alamin <=> Triphosphate + Cobamide coenzyme (R01492, EC 2.5.1.17). Catalysed by cob(I)alamin adenosyltransferase: cobO.
  L-Threonine O-3-phosphate => D-1-Aminopropan-2-ol O-phosphate. L-Threonine O-3-phosphate <=> D-1-Aminopropan-2-ol O-phosphate + CO2 (R06530, EC 4.1.1.81). Catalysed by threonine-phosphate decarboxylase: CUU95_17120.
  Cobinamide => Adenosyl cobinamide. ATP + Cobinamide <=> Triphosphate + Adenosyl cobinamide (R07268, EC 2.5.1.17). Catalysed by cob(I)alamin adenosyltransferase: cobO.

Other genes on the map:
  CUU95_15885: cytochrome
  [EC:6.6.1.1]

Modules complete in this genome:
  Heme biosynthesis, plants and bacteria, glutamate => heme (M00121)
